A KEGG organism pathway
Organism: Stomoxys calcitrans (stable fly) (Eukaryotes > Animals > Insects > Diptera)
Derived from the reference map by orthology, which does not show that the pathway is active here.
Only part of this genome's gene assignments is listed here.

## Reaction sequence 1
Step 1: D-Fructose 6-phosphate => D-Glucosamine 6-phosphate. L-Glutamine + D-Fructose 6-phosphate <=> L-Glutamate + D-Glucosamine 6-phosphate (R00768, EC 2.6.1.16). Catalysed by glutamine---fructose-6-phosphate transaminase (isomerizing): 106089336, 106089583.
Step 2: D-Glucosamine 6-phosphate => N-Acetyl-D-glucosamine 6-phosphate. Acetyl-CoA + D-Glucosamine 6-phosphate <=> CoA + N-Acetyl-D-glucosamine 6-phosphate (R02058, EC 2.3.1.4). Catalysed by glucosamine-phosphate N-acetyltransferase: Gnpnat (106096253).
Step 3: N-Acetyl-D-glucosamine 6-phosphate <=> N-Acetyl-alpha-D-glucosamine 1-phosphate (R08193, EC 5.4.2.3). Catalysed by phosphoacetylglucosamine mutase: nst (106093546).
Step 4: N-Acetyl-alpha-D-glucosamine 1-phosphate => UDP-N-acetyl-alpha-D-glucosamine. UTP + N-Acetyl-alpha-D-glucosamine 1-phosphate <=> Diphosphate + UDP-N-acetyl-alpha-D-glucosamine (R00416, EC 2.7.7.23). Catalysed by UDP-N-acetylglucosamine/UDP-N-acetylgalactosamine diphosphorylase: mmy (106085865).

## Reaction sequence 2
Step 1: alpha-D-Glucose => alpha-D-Glucose 6-phosphate. ATP + alpha-D-Glucose <=> ADP + alpha-D-Glucose 6-phosphate (R01786, EC 2.7.1.1). Catalysed by hexokinase: 106086660, Hex-A (106087334), 106089125.
Step 2: alpha-D-Glucose 6-phosphate <=> D-Glucose 1-phosphate. D-Glucose 1-phosphate <=> alpha-D-Glucose 6-phosphate (R00959, EC 5.4.2.2). Catalysed by phosphoglucomutase: Pgm2a (106085271).
Step 3: D-Glucose 1-phosphate <=> UDP-glucose. UTP + D-Glucose 1-phosphate <=> Diphosphate + UDP-glucose (R00289, EC 2.7.7.9). Catalysed by UTP--glucose-1-phosphate uridylyltransferase: UGP (106090077).

## Reaction sequence 3
Step 1: D-Mannose => D-Mannose 6-phosphate. ATP + D-Mannose <=> ADP + D-Mannose 6-phosphate (R01326, EC 2.7.1.1). Catalysed by hexokinase: 106086660, Hex-A, 106089125.
Step 2: D-Mannose 6-phosphate <=> D-Mannose 1-phosphate (R01818, EC 5.4.2.8). Catalysed by phosphomannomutase: Pmm2 (106093549).
Step 3: D-Mannose 1-phosphate <=> GDP-mannose. GTP + D-Mannose 1-phosphate <=> Diphosphate + GDP-mannose (R00885, EC 2.7.7.13). Catalysed by mannose-1-phosphate guanylyltransferase: Gmppa (106091320).

## Reaction sequence 4
Step 1: alpha-D-Galactose => alpha-D-Galactose 1-phosphate. ATP + alpha-D-Galactose <=> ADP + alpha-D-Galactose 1-phosphate (R01092, EC 2.7.1.6). Catalysed by galactokinase: Galk (106089678).
Step 2: alpha-D-Galactose 1-phosphate <=> UDP-alpha-D-galactose. UDP-glucose + alpha-D-Galactose 1-phosphate <=> D-Glucose 1-phosphate + UDP-alpha-D-galactose (R00955, EC 2.7.7.12). Catalysed by UDPglucose--hexose-1-phosphate uridylyltransferase: Galt (106083766).

## Reaction sequence 5 (genes listed for only part of it)
Step 1: UDP-glucose => UDP-glucuronate. UDP-glucose + H2O + 2 NAD+ <=> UDP-glucuronate + 2 NADH + 2 H+ (R00286, EC 1.1.1.22). Catalysed by UDPglucose 6-dehydrogenase: sgl (106092317).
Step 2: UDP-glucuronate => UDP-D-xylose. UDP-glucuronate <=> UDP-D-xylose + CO2 (R01384, EC 4.1.1.35). Catalysed by UDP-glucuronate decarboxylase: Uxs (106092755).
Step 3: UDP-D-xylose <=> UDP-L-arabinose. Reaction R01473.

## Further reactions
- N-Acetyl-alpha-D-galactosamine 1-phosphate <=> UDP-N-acetyl-D-galactosamine. UTP + N-Acetyl-alpha-D-galactosamine 1-phosphate <=> Diphosphate + UDP-N-acetyl-D-galactosamine (R10183, EC 2.7.7.83). Catalysed by UDP-N-acetylglucosamine/UDP-N-acetylgalactosamine diphosphorylase: mmy.
- N-Acetyl-D-glucosamine => N-Acetyl-D-glucosamine 6-phosphate. ATP + N-Acetyl-D-glucosamine <=> ADP + N-Acetyl-D-glucosamine 6-phosphate (R01201, EC 2.7.1.59). Catalysed by N-acetylglucosamine kinase: 106094837.
- D-Fructose 6-phosphate <=> D-Mannose 6-phosphate. D-Mannose 6-phosphate <=> D-Fructose 6-phosphate (R00772, EC 5.3.1.8). Catalysed by mannose-6-phosphate isomerase: Mpi (106081823).
- UDP-glucose <=> UDP-alpha-D-galactose (R00291, EC 5.1.3.2). Catalysed by UDP-glucose 4-epimerase: Gale (106086658).
- D-Glucosamine 6-phosphate => D-Fructose 6-phosphate. D-Glucosamine 6-phosphate + H2O <=> D-Fructose 6-phosphate + Ammonia (R00765, EC 3.5.99.6). Catalysed by glucosamine-6-phosphate deaminase: Oscillin (106083077).
- UDP-N-acetyl-alpha-D-glucosamine => Chitin. UDP-N-acetyl-alpha-D-glucosamine + Chitin <=> UDP + Chitin (R02335, EC 2.4.1.16). Catalysed by chitin synthase: kkv (106085815).
- Chitin => N-Acetyl-D-glucosamine. Chitin + H2O <=> N-Acetyl-D-glucosamine + Chitin (R01206, EC 3.2.1.14). Catalysed by chitinase: 106089495, Cht2 (106090550).
- N-Acetyl-D-glucosamine 6-phosphate => D-Glucosamine 6-phosphate. N-Acetyl-D-glucosamine 6-phosphate + H2O <=> D-Glucosamine 6-phosphate + Acetate (R02059, EC 3.5.1.25). Catalysed by N-acetylglucosamine-6-phosphate deacetylase: 106080756.
- D-Glucosamine => D-Glucosamine 6-phosphate. ATP + D-Glucosamine <=> ADP + D-Glucosamine 6-phosphate (R01961, EC 2.7.1.1). Catalysed by hexokinase: 106086660, Hex-A, 106089125.
- Chitin => Chitobiose. Chitin + H2O <=> Chitobiose + Chitin (R02334, EC 3.2.1.14). Catalysed by chitinase: 106089495, Cht2.
- Chitobiose => N-Acetyl-D-glucosamine. Chitobiose + H2O <=> 2 N-Acetyl-D-glucosamine (R00022, EC 3.2.1.52). Catalysed by hexosaminidase: 106081272, Hexo2 (106093855), Hexo1 (106095270).
- alpha-D-Glucose 6-phosphate <=> beta-D-Fructose 6-phosphate (R02740, EC 5.3.1.9). Catalysed by glucose-6-phosphate isomerase: Pgi (106095064).
- alpha-D-Glucose 6-phosphate <=> D-Fructose 6-phosphate (R13199, EC 5.3.1.9). Catalysed by glucose-6-phosphate isomerase: Pgi.
- D-Fructose => D-Fructose 6-phosphate. ATP + D-Fructose <=> ADP + D-Fructose 6-phosphate (R00760, EC 2.7.1.1). Catalysed by hexokinase: 106086660, Hex-A, 106089125.

The pathway described above: Amino sugar and nucleotide sugar metabolism - Stomoxys calcitrans (stable fly)
KEGG pathway scac00520
Class: Metabolism > Glycan biosynthesis and metabolism

## Modules complete in this genome
- UDP-Glc biosynthesis, Glc => UDP-Glc (M00549)
- UDP-Gal biosynthesis, Gal => UDP-Gal (M00554)
- UDP-GlcNAc biosynthesis, eukaryotes, Fru-6P => UDP-GlcNAc (M00892)
- UDP-GlcNAc biosynthesis, GlcNAc => UDP-GlcNAc (M01003)
- GDP-Man biosynthesis, Man => GDP-Man (M01015)
- GDP-Man biosynthesis, Fru-6P => GDP-Man (M01000)
